AGORA2 Corynebacterium ureicelerivorans DSM 45051: Cholesterol metabolism
Organism: Corynebacterium ureicelerivorans DSM 45051
4 reactions and 4 genes.

reaction | equation | compartment | EC | gene rule | PMID
DMATT: Dimethylallyltranstransferase | Dimethylallyl diphosphate + Isopentenyl diphosphate => Geranyl diphosphate + Diphosphate | cytosol | 2.5.1.1 | g.244935.CDS.810 and unknown genes | -
GRTT: Geranyltranstransferase | Geranyl diphosphate + Isopentenyl diphosphate => Farnesyl diphosphate + Diphosphate | cytosol | 2.5.1.10 | unknown gene and g.244935.CDS.810 and unknown genes | -
FRTT: Farnesyltranstransferase | Farnesyl diphosphate + Isopentenyl diphosphate => 2-trans,6-trans,10-trans-geranylgeranyl diphosphate(3-) + Diphosphate | cytosol | 2.5.1.29 | g.244935.CDS.777 | -
FT: Farnesyltranstransferase (Trans, Trans, Cis-Geranylgeranyl Diphosphate-Generating) | Farnesyl diphosphate + Isopentenyl diphosphate => Diphosphate + trans,trans,cis-Geranylgeranyl diphosphate | cytosol | 2.5.1.- | g.244935.CDS.1564 or g.244935.CDS.963 | -

Genes: g.244935.CDS.810, g.244935.CDS.777, g.244935.CDS.1564, g.244935.CDS.963